Organism: Krasilnikovia cinnamomea. Proteins placed by automatic annotation (unreviewed entries).

Sub-pathway: formate from pyruvate
Step 1 of 1: formate C-acetyltransferase (EC 2.3.1.54). Genes: EV385_6541 (A0A4Q7ZTM2)
  formate + acetyl-CoA = pyruvate + CoA [RHEA:11844]

Pathway: pyruvate fermentation (fermentation) in Krasilnikovia cinnamomea.
